A KEGG organism pathway
Organism: Dipodomys merriami (Merriam's kangaroo rat) (Eukaryotes > Animals > Mammals > Rodents)
The steps and any description are KEGG's general ones. This genome's genes are matched to them by orthology.
Only part of this genome's gene assignments is listed here.

[Reaction sequence 1]
Step 1: sn-Glycerol 3-phosphate => 1-Acyl-sn-glycerol 3-phosphate. sn-Glycerol 3-phosphate + Acyl-CoA <=> 1-Acyl-sn-glycerol 3-phosphate + CoA (R00851, EC 2.3.1.15). Catalysed by glycerol-3-phosphate O-acyltransferase 1/2: Gpam (138803876).
Step 2: 1-Acyl-sn-glycerol 3-phosphate => Phosphatidate. Phosphatidate + CoA <=> 1-Acyl-sn-glycerol 3-phosphate + Acyl-CoA (R02241, EC 2.3.1.51). Catalysed by lysophosphatidate acyltransferase: Agpat1 (138828206); lysocardiolipin and lysophospholipid acyltransferase: Lclat1 (138829171); lysophospholipid acyltransferase 1/2: 138811391, Mboat2 (138822455), Mboat1 (138828407); lysophosphatidic acid acyltransferase / lysophosphatidylinositol acyltransferase: Agpat4 (138818954), Agpat3 (138832573); lysophosphatidiate acyltransferase: Agpat5 (138823437).
Step 3: Phosphatidate => 1,2-Diacyl-sn-glycerol. Phosphatidate + H2O <=> 1,2-Diacyl-sn-glycerol + Orthophosphate (R02239, EC 3.1.3.4). Catalysed by phospholipid phosphatase: Plpp3 (138803304), 138817495, Plpp2 (138817837), Plpp1 (138840793); phosphatidate phosphatase LPIN: Lpin3 (138805172), Lpin1 (138822481), Lpin2 (138832107); diacylglycerol diphosphate phosphatase / phosphatidate phosphatase: Plpp4 (138803941).
Step 4: 1,2-Diacyl-sn-glycerol => Triacylglycerol. Triacylglycerol + CoA <=> 1,2-Diacyl-sn-glycerol + Acyl-CoA (R02251, EC 2.3.1.20). Catalysed by diacylglycerol O-acyltransferase 2: Dgat2 (138836387).

[Reaction sequence 2]
Step 1: Triacylglycerol => 1,2-Diacyl-sn-glycerol. Triacylglycerol + H2O <=> 1,2-Diacyl-sn-glycerol + Fatty acid (R02250, EC 3.1.1.3). Catalysed by bile salt-stimulated lipase: Cel (138816669); patatin-like phospholipase domain-containing protein 3: Pnpla3 (138811928); pancreatic lipase-related protein 1: Pnliprp1 (138803823); pancreatic lipase-related protein 2: 138803825; gastric triacylglycerol lipase: Lipf (138826101); patatin-like phospholipase domain-containing protein 2: Pnpla2 (138818763); hepatic triacylglycerol lipase: Lipc (138808959); endothelial lipase: Lipg (138831999).
Step 2: 1,2-Diacyl-sn-glycerol => 1-Acylglycerol. 1,2-Diacyl-sn-glycerol + H2O <=> 1-Acylglycerol + Fatty acid (R02687, EC 3.1.1.3). Catalysed by bile salt-stimulated lipase: Cel; patatin-like phospholipase domain-containing protein 3: Pnpla3; pancreatic lipase-related protein 1: Pnliprp1; pancreatic lipase-related protein 2: 138803825; gastric triacylglycerol lipase: Lipf; patatin-like phospholipase domain-containing protein 2: Pnpla2; hepatic triacylglycerol lipase: Lipc; endothelial lipase: Lipg.
Step 3: 1-Acylglycerol => Glycerol. 1-Acylglycerol + H2O <=> Glycerol + Fatty acid (R01351, EC 3.1.1.23). Catalysed by acylglycerol lipase: 138806602; abhydrolase domain-containing protein 16A: Abhd16a (138828237).

[Further reactions]
  Glycerol => sn-Glycerol 3-phosphate. ATP + Glycerol <=> ADP + sn-Glycerol 3-phosphate (R00847, EC 2.7.1.30). Catalysed by glycerol kinase: 138818225, Gk (138840421).
  1-Acylglycerol => 1-Acyl-sn-glycerol 3-phosphate. ATP + 1-Acylglycerol <=> ADP + 1-Acyl-sn-glycerol 3-phosphate (R02757, EC 2.7.1.94). Catalysed by acylglycerol kinase: Agk (138809865).
  1-Acylglycerol => 1,2-Diacyl-sn-glycerol. Acyl-CoA + 1-Acylglycerol <=> CoA + 1,2-Diacyl-sn-glycerol (R03755, EC 2.3.1.22). Catalysed by 2-acylglycerol O-acyltransferase 2: Mogat2 (138836166); DGAT1/2-independent enzyme synthesizing storage lipids: Tmem68 (138805733).
  1,2-Diacyl-sn-glycerol => Phosphatidate. ATP + 1,2-Diacyl-sn-glycerol <=> ADP + Phosphatidate (R02240, EC 2.7.1.107). Catalysed by diacylglycerol kinase (ATP): Dgke (138807457), Dgkb (138809542), Dgki (138809833), Dgkd (138821536), Dgkq (138826491), Dgkk (138829414), Dgkh (138830317), Dgkg (138832206), Dgkz (138833940), Dgka (138841744).
  Digalactosyl-diacylglycerol => 1,2-Diacyl-3-beta-D-galactosyl-sn-glycerol. Digalactosyl-diacylglycerol + H2O <=> 1,2-Diacyl-3-beta-D-galactosyl-sn-glycerol + D-Galactose (R04470, EC 3.2.1.22). Catalysed by alpha-galactosidase: Gla (138840181).
  Triacylglycerol => Fatty acid + 1,2-Diacyl-sn-glycerol. Glycerol + Fatty acid <=> Triacylglycerol (R01350, EC 3.1.1.34). Catalysed by lipoprotein lipase: Lpl (138823328).
  1-Acylglycerol => 1,2-Diacyl-sn-glycerol. 2,3-Dehydroacyl-CoA + 1-Acylglycerol <=> CoA + 1,2-Diacyl-sn-glycerol (R03756, EC 2.3.1.22). Catalysed by 2-acylglycerol O-acyltransferase 2: Mogat2; DGAT1/2-independent enzyme synthesizing storage lipids: Tmem68.
  Glycerone => Glycerone phosphate. ATP + Glycerone <=> ADP + Glycerone phosphate (R01011, EC 2.7.1.29). Catalysed by triose/dihydroxyacetone kinase / FAD-AMP lyase (cyclizing): Tkfc (138833832).
  Glycerol <=> D-Glyceraldehyde. Glycerol + NAD+ <=> D-Glyceraldehyde + NADH + H+ (R01036, EC 1.1.1.21). Catalysed by aldehyde reductase: Akr1b1 (138809809).
  D-Glyceraldehyde <=> D-Glycerate. D-Glyceraldehyde + NAD+ + H2O <=> D-Glycerate + NADH + H+ (R01752, EC 1.2.1.3). Catalysed by aldehyde dehydrogenase (NAD+): 138816180; aldehyde dehydrogenase family 9 member A1: Aldh9a1 (138835701).
  D-Glycerate => 2-Phospho-D-glycerate. D-Glycerate + ATP <=> 2-Phospho-D-glycerate + ADP (R08572, EC 2.7.1.165). Catalysed by glycerate 2-kinase: 138815966.
  Glycerol <=> D-Glyceraldehyde. Glycerol + NADP+ <=> D-Glyceraldehyde + NADPH + H+ (R01041, EC 1.1.1.2, 1.1.1.21). Catalysed by alcohol dehydrogenase (NADP+): Akr1a1 (138803399), 138823617; aldehyde reductase: Akr1b1.

Name of this pathway: Glycerolipid metabolism - Dipodomys merriami (Merriam's kangaroo rat)
KEGG pathway dmer00561
Class: Metabolism > Lipid metabolism

[Modules complete in this genome]
  Acylglycerol degradation (M00098)
  Triacylglycerol biosynthesis (M00089)
